# RNA processing > organelle machinery > post-transcriptional gene expression regulation > plastidial mRNA processing factor (PPR10)

Organism: Hordeum vulgare
Source: MapMan bin assignment (PLAZA 5.0)

Genes assigned to this bin (2):
- Horvu_MOREX_7H01G664700
- Horvu_MOREX_2H01G234500

Identifier: 16.11.5.3
Parent bin: RNA processing > organelle machinery > post-transcriptional gene expression regulation
